# Predicted complex ALPG-NUDT9-POGLUT3
Organism: Homo sapiens
Complex Portal accession: CPX-21458

Components:
1. ALPG (Alkaline phosphatase, germ cell type, UniProt P10696)
2. POGLUT3 (Protein O-glucosyltransferase 3, UniProt Q7Z4H8)
3. NUDT9 (ADP-ribose pyrophosphatase, UniProt Q9BW91)

hu.MAP: huMAP3_07932.1
Evidence: machine learning method evidence used in automatic assertion (ECO:0008004)